Nitrate reduction (assimilation) in Rhynchosporium graminicola

Class: Nitrogen metabolism. Proteins placed by automatic annotation (unreviewed entries).

Member: nitrite reductase [NAD(P)H] (EC 1.7.1.4); nitrite reductase (NADH) (EC 1.7.1.15). Genes: RCO7_08616 (A0A1E1JWI1)
  NH4(+) + 3 NAD(+) + 2 H2O = nitrite + 3 NADH + 5 H(+) [RHEA:24628]
  NH4(+) + 3 NADP(+) + 2 H2O = nitrite + 3 NADPH + 5 H(+) [RHEA:24632]
